Gut microbiome atlas model msp_0251: Sulfur metabolism
Organism: unclassified Prevotella (metagenomic species pangenome msp_0251)
4 reactions.
The model file names no subsystems; reactions are grouped by the subsystem or pathway that their identifiers have in BiGG, VMH, KEGG or MetaCyc, so a group may be only a fragment of its pathway.

reaction | equation | compartment | EC | gene rule | PMID
rxn00360: 3'-Phospho-5'-adenylyl sulfate 3'(2')-phosphohydrolase | H2O + 3-phosphoadenylylsulfate -> Phosphate + H+ + APS | cytosol | 3.1.3.7 | - | -
rxn00565: Sulfur:oxygen oxidoreductase | H2O + O2 + S -> H+ + Sulfite | cytosol | 1.13.11.18 | - | -
rxn14057: Hydrogen-sulfide:ferredoxin oxidoreductase | 6 H+ + Sulfite + 6 Reducedferredoxin -> 3 H2O + H2S + 6 Oxidizedferredoxin | cytosol | 1.8.7.1 | - | -
rxn05239: adenosine 3',5'-bisphosphate,sulfite:oxidized-thioredoxin oxidoreductase | 3-phosphoadenylylsulfate + trdrd -> Adenosine 3-5-bisphosphate + Sulfite + trdox | cytosol | 1.8.4.8 | - | -